Pathway: Base excision repair - Oscillibacter valericigenes
KEGG pathway ova03410
Organism: Oscillibacter valericigenes (Prokaryotes > Bacteria > Clostridia > Oscillibacter)
Projected from a reference pathway through KEGG orthologs, so not all of it need apply to this organism.
Class: Genetic Information Processing > Replication and repair

[Genes]
OBV_13230: putative N-glycosylase/DNA lyase [K03660; EC 3.2.2.-, 4.2.99.18]
nth (OBV_19480): endonuclease III [K10773; EC 3.2.2.-, 4.2.99.18]
mutY (OBV_37090): A/G-specific adenine glycosylase [K03575; EC 3.2.2.31]
OBV_21230: putative 3-methyladenine DNA glycosylase [K03652; EC 3.2.2.21]
OBV_02240: putative DNA lyase [K10563; EC 3.2.2.23, 4.2.99.18]
tag (OBV_05120): DNA-3-methyladenine glycosylase I [K01246; EC 3.2.2.20]
OBV_13960: uracil-DNA glycosylase [K21929; EC 3.2.2.27]
exoA (OBV_00130): exodeoxyribonuclease [K01142; EC 3.1.11.2]
nfo (OBV_10050): endonuclease IV [K01151; EC 3.1.21.2]
polA (OBV_28450): DNA polymerase I [K02335; EC 2.7.7.7]
recJ (OBV_02780): single-stranded-DNA-specific exonuclease RecJ [K07462; EC 3.1.-.-]
ligA (OBV_21910): DNA ligase [K01972; EC 6.5.1.2]
